Vesicle trafficking
Zostera marina, MapMan bin assignment (PLAZA 5.0)

Identifier: 22
Child terms with annotated genes: Vesicle trafficking > ER export trafficking (33); Vesicle trafficking > Golgi-ER retrograde trafficking (43); Vesicle trafficking > post-Golgi trafficking (265); Vesicle trafficking > endocytic trafficking (73); Vesicle trafficking > exocytic trafficking (61)

Vesicle trafficking > ER export trafficking (33):
- Zosma01g00040
- Zosma01g00060
- Zosma01g02680
- Zosma01g03670
- Zosma01g15260
- Zosma01g30040
- Zosma01g30310
- Zosma01g36490
- Zosma01g36830
- Zosma01g39450
- Zosma01g40810
- Zosma02g01250
- Zosma02g03380
- Zosma02g19230
- Zosma02g23740
- Zosma02g24670
- Zosma03g07730
- Zosma03g15750
- Zosma04g00360
- Zosma04g17440
- Zosma04g17700
- Zosma04g19800
- Zosma05g07780
- Zosma05g28070
- Zosma05g29680
- Zosma05g32500
- Zosma06g04850
- Zosma06g05440
- Zosma06g16170
- Zosma06g20470
- Zosma06g22070
- Zosma06g23970
- Zosma06g26610

Vesicle trafficking > Golgi-ER retrograde trafficking (43):
- Zosma01g19600
- Zosma06g03710
- Zosma01g42740
- Zosma06g30830
- Zosma05g02990
- Zosma04g01510
- Zosma03g00280
- Zosma03g18220
- Zosma05g22450
- Zosma01g07520
- Zosma02g17800
- Zosma01g29690
- Zosma03g17550
- Zosma01g21100
- Zosma03g30210
- Zosma05g32490
- Zosma06g28170
- Zosma555g00010
- Zosma06g08730
- Zosma04g06270
- Zosma04g03500
- Zosma06g18250
- Zosma05g02220
- Zosma06g02520
- Zosma01g04800
- Zosma01g25000
- Zosma01g33960
- Zosma02g15070
- Zosma05g00460
- Zosma01g35610
- Zosma06g14750
- Zosma05g32520
- Zosma03g32080
- Zosma04g25150
- Zosma06g28460
- Zosma435g00010
- Zosma04g03130
- Zosma03g30730
- Zosma06g28160
- Zosma06g01010
- Zosma01g22590
- Zosma06g28150
- Zosma01g05570

Vesicle trafficking > post-Golgi trafficking (265):
Zosma03g21860, Zosma06g02370, Zosma03g13050, Zosma01g14060, Zosma04g09050, Zosma06g08690, Zosma06g18700, Zosma03g17040, Zosma06g27930, Zosma04g22790, Zosma01g11110, Zosma03g14540, Zosma03g13530, Zosma03g26660, Zosma05g08970, Zosma01g18740, Zosma03g29510, Zosma01g23840, Zosma06g02990, Zosma05g03930, Zosma03g19050, Zosma01g25340, Zosma05g06970, Zosma06g20240, Zosma01g26450,
Zosma01g23680, Zosma05g22470, Zosma05g08160, Zosma05g22490, Zosma01g11380, Zosma03g32660, Zosma03g36220, Zosma02g06820, Zosma04g03120, Zosma02g24600, Zosma05g13650, Zosma03g02920, Zosma04g25450, Zosma04g20480, Zosma05g04240, Zosma05g05670, Zosma02g22450, Zosma05g01730, Zosma05g02410, Zosma01g05820, Zosma06g02580, Zosma03g26600, Zosma03g15650, Zosma01g25290, Zosma06g08580,
Zosma03g14560, Zosma01g17090, Zosma04g03470, Zosma06g12970, Zosma02g18960, Zosma01g19740, Zosma02g06760, Zosma04g26720, Zosma03g15800, Zosma03g14470, Zosma03g29870, Zosma04g16080, Zosma01g16030, Zosma04g01810, Zosma05g24120, Zosma925g00030, Zosma03g29860, Zosma01g19720, Zosma06g24580, Zosma01g03030, Zosma03g00650, Zosma03g27270, Zosma04g07000, Zosma01g29320, Zosma02g21680,
Zosma06g03350, Zosma04g02810, Zosma05g01330, Zosma05g30460, Zosma01g41680, Zosma03g02110, Zosma04g16260, Zosma03g26150, Zosma03g14620, Zosma04g03200, Zosma06g26780, Zosma01g33730, Zosma03g34690, Zosma06g25100, Zosma01g41130, Zosma06g27570, Zosma06g04700, Zosma03g20850, Zosma01g39100, Zosma05g33300, Zosma06g25460, Zosma06g04460, Zosma05g00390, Zosma02g03350, Zosma04g24760,
Zosma02g01310, Zosma05g14630, Zosma05g02070, Zosma01g04460, Zosma04g04890, Zosma15g00030, Zosma01g05940, Zosma02g20250, Zosma02g12880, Zosma03g16030, Zosma04g16610, Zosma03g28070, Zosma04g01330, Zosma03g23640, Zosma02g19300, Zosma01g24940, Zosma06g03460, Zosma06g18990, Zosma05g10730, Zosma04g15250, Zosma01g16660, Zosma03g12550, Zosma03g13790, Zosma04g08020, Zosma01g04380,
Zosma03g23480, Zosma06g28910, Zosma03g35320, Zosma01g07560, Zosma06g06440, Zosma06g11170, Zosma06g08810, Zosma04g09550, Zosma04g08280, Zosma04g23510, Zosma06g04890, Zosma05g28820, Zosma02g00240, Zosma05g11840, Zosma03g18540, Zosma06g26280, Zosma04g26020, Zosma04g14760, Zosma06g14760, Zosma06g01260, Zosma05g31250, Zosma01g25090, Zosma05g13570, Zosma01g19840, Zosma04g15670,
Zosma03g30830, Zosma01g23260, Zosma03g17920, Zosma02g04840, Zosma04g14520, Zosma03g29470, Zosma02g22360, Zosma01g22000, Zosma06g24390, Zosma04g08070, Zosma02g06070, Zosma03g31880, Zosma01g23170, Zosma04g17400, Zosma04g21740, Zosma01g19020, Zosma05g00630, Zosma01g19410, Zosma06g06580, Zosma04g08870, Zosma06g26330, Zosma748g00030, Zosma04g08210, Zosma06g18260, Zosma02g22200,
Zosma03g13440, Zosma03g34880, Zosma03g31470, Zosma01g17790, Zosma01g04760, Zosma05g01990, Zosma01g29790, Zosma03g31050, Zosma03g27570, Zosma03g03850, Zosma02g07230, Zosma01g33210, Zosma01g33840, Zosma04g15100, Zosma05g00950, Zosma04g01980, Zosma03g34460, Zosma05g23690, Zosma02g19510, Zosma03g07040, Zosma04g21870, Zosma05g13900, Zosma04g25110, Zosma03g23860, Zosma06g22910,
Zosma06g00870, Zosma03g36160, Zosma01g28540, Zosma03g29130, Zosma06g13390, Zosma04g25100, Zosma01g21030, Zosma01g35130, Zosma02g15090, Zosma01g04480, Zosma03g18710, Zosma660g00010, Zosma01g11690, Zosma02g07330, Zosma01g31770, Zosma03g34600, Zosma05g33010, Zosma02g17760, Zosma05g18490, Zosma03g22560, Zosma05g00920, Zosma05g19250, Zosma03g34960, Zosma01g42540, Zosma06g12450,
Zosma02g07480, Zosma05g33060, Zosma05g26340, Zosma04g17790, Zosma06g24180, Zosma04g19930, Zosma02g23350, Zosma06g24530, Zosma05g24100, Zosma03g21460, Zosma06g24770, Zosma04g18460, Zosma01g16650, Zosma01g42580, Zosma02g21640, Zosma03g34700, Zosma03g27450, Zosma05g12790, Zosma04g09130, Zosma05g23810, Zosma05g09000, Zosma01g35000, Zosma01g37650, Zosma05g01580, Zosma02g15480,
Zosma06g08260, Zosma05g08900, Zosma01g02100, Zosma04g25120, Zosma02g04150, Zosma04g24620, Zosma05g14480, Zosma06g27760, Zosma06g30420, Zosma925g00040, Zosma04g06960, Zosma05g06130, Zosma01g04450, Zosma05g10450, Zosma06g16440

Vesicle trafficking > endocytic trafficking (73):
Zosma02g04590 Zosma02g20580 Zosma01g32640 Zosma01g11770 Zosma04g24690 Zosma03g28650 Zosma03g26250 Zosma01g24320 Zosma05g04040 Zosma01g32990 Zosma03g11100 Zosma03g21020 Zosma03g37110 Zosma01g27770 Zosma04g17170 Zosma04g25040 Zosma06g10400 Zosma06g09450 Zosma02g00910 Zosma04g19070 Zosma999g00010 Zosma02g16190 Zosma36g00030 Zosma01g42070 Zosma01g38980
Zosma03g13520 Zosma03g25700 Zosma06g21300 Zosma01g38170 Zosma03g08850 Zosma05g30410 Zosma03g18080 Zosma03g29670 Zosma01g38040 Zosma05g10750 Zosma03g17680 Zosma06g20700 Zosma01g40060 Zosma04g22940 Zosma04g03350 Zosma03g04650 Zosma04g19090 Zosma04g26580 Zosma03g33220 Zosma05g28470 Zosma06g17850 Zosma01g22270 Zosma01g10850 Zosma05g01260 Zosma06g02410
Zosma02g21830 Zosma03g08840 Zosma406g00020 Zosma01g24480 Zosma01g37660 Zosma01g11500 Zosma04g22610 Zosma05g05160 Zosma05g02760 Zosma06g22940 Zosma06g03740 Zosma06g12210 Zosma02g21950 Zosma06g13310 Zosma15g00260 Zosma06g21230 Zosma01g19140 Zosma01g11510 Zosma01g22750 Zosma01g40480 Zosma01g31190 Zosma06g04980 Zosma01g17780

Vesicle trafficking > exocytic trafficking (61):
- Zosma01g00640
- Zosma01g00960
- Zosma01g02030
- Zosma01g06430
- Zosma01g10310
- Zosma01g12220
- Zosma01g12700
- Zosma01g16790
- Zosma01g17050
- Zosma01g18900
- Zosma01g18910
- Zosma01g28170
- Zosma01g33890
- Zosma01g36870
- Zosma01g42470
- Zosma02g04870
- Zosma02g06900
- Zosma02g07390
- Zosma02g07420
- Zosma02g10890
- Zosma02g20570
- Zosma02g21310
- Zosma02g23160
- Zosma02g23880
- Zosma02g24690
- Zosma03g00440
- Zosma03g03180
- Zosma03g15790
- Zosma03g17160
- Zosma03g17930
- Zosma03g22150
- Zosma03g25440
- Zosma03g32590
- Zosma04g04050
- Zosma04g09630
- Zosma04g14960
- Zosma04g16060
- Zosma04g16360
- Zosma04g19770
- Zosma04g19780
- Zosma04g23650
- Zosma05g03260
- Zosma05g04670
- Zosma05g09320
- Zosma05g14010
- Zosma05g14020
- Zosma05g16030
- Zosma05g16500
- Zosma05g19820
- Zosma05g19910
- Zosma05g27560
- Zosma05g30560
- Zosma06g01640
- Zosma06g02630
- Zosma06g06920
- Zosma06g07980
- Zosma06g09460
- Zosma06g16840
- Zosma06g20660
- Zosma06g28120
- Zosma65g00030
